Amino acids and related molecules in Cytophaga hutchinsonii ATCC 33406
Subsystem of EMBL GEMs Cytophaga hutchinsonii ATCC 33406, a genome-scale metabolic model of Cytophaga hutchinsonii ATCC 33406. It holds 8 reactions and 4 genes.
The model file names no subsystems; reactions are grouped by the subsystem or pathway that their identifiers have in BiGG, VMH, KEGG or MetaCyc, so a group may be only a fragment of its pathway.

1. Arginase, EC 3.5.3.1
   L-Arginine + H2O -> Urea + L Ornithine  (cytosol)
   Genes: WP_011586974.1

2. Ornithine carbamoyltransferase, EC 2.1.3.3
   Carbamoyl phosphate + L Ornithine <-> L-Citrulline + H+ + Phosphate  (cytosol)
   Genes: WP_011586434.1

3. Imidazole glycerol 3 phosphate synthase, EC 2.4.2.-, 4.1.3.-, 4.3.2.
   L-Glutamine + 5-[(5-phospho-1-deoxyribulos-1-ylamino)methylideneamino]-1-(5-phosphoribosyl)imidazole-4-carboxamide -> 5-Amino-1-(5-Phospho-D-ribosyl)imidazole-4-carboxamide + D-erythro-1-(Imidazol-4-yl)glycerol 3-phosphate + L-Glutamate + 2 H+  (cytosol)
   Genes: WP_011584660.1

4. Imidazolonepropionase, EC 3.5.2, 3.5.2.7
   H2O + 4-Imidazolone-5-propanoate -> N-Formimidoyl-L-glutamate  (cytosol)

5. Methylmalonate semialdehyde dehydrogenase  acylating
   CoA + NAD+ + S Methylmalonate semialdehyde -> CO2 + NADH + Propanoyl-CoA  (cytosol)

6. O succinylhomoserine lyase  methanethiol, EC 4.2.99.9
   O-Succinyl-L-homoserine + Methanethiol -> H+ + L-Methionine + Succinate  (cytosol)

7. L methionine S oxide reductase  H2O2
   Hydrogen peroxide + L-Methionine -> H2O + L Methionine S oxide  (cytosol)
   Genes: WP_011585035.1

8. L methionine S oxide reductase  trdrd, EC 1.8.4.13, 1.8.4.14
   Reduced thioredoxin + L Methionine S oxide -> H2O + L-Methionine + Oxidized thioredoxin  (cytosol)
   Genes: WP_011585035.1